Organism: Sphingopyxis terrae subsp. ummariensis. Proteins placed by automatic annotation (unreviewed entries).

Member: acyl phosphate:glycerol-3-phosphate acyltransferase (EC 2.3.1.275). Genes: plsY (SAMN06295984_0261, A0A1Y6E9V4)
  an acyl phosphate + sn-glycerol 3-phosphate = a 1-acyl-sn-glycero-3-phosphate + phosphate [RHEA:34075]
Member: phosphate acyltransferase (EC 2.3.1.274). Genes: plsX (SAMN06295984_0615, A0A1Y6EKN4)
  a fatty acyl-[ACP] + phosphate = an acyl phosphate + holo-[ACP] [RHEA:42292]

Pathway: phospholipid metabolism (lipid metabolism) in Sphingopyxis terrae subsp. ummariensis.
